Amino sugar and nucleotide sugar metabolism - Aliarcobacter thereius
KEGG pathway athr00520
Organism: Aliarcobacter thereius (Prokaryotes > Bacteria > Campylobacterota > Aliarcobacter)
Derived from the reference map by orthology, which does not show that the pathway is active here.
Class: Metabolism > Glycan biosynthesis and metabolism

UDP-MurNAc biosynthesis, Fru-6P => UDP-MurNAc (module M00995, complete in this genome)
1. D-Fructose 6-phosphate => D-Glucosamine 6-phosphate. L-Glutamine + D-Fructose 6-phosphate <=> L-Glutamate + D-Glucosamine 6-phosphate (R00768, EC 2.6.1.16). Catalysed by glutamine---fructose-6-phosphate transaminase (isomerizing): glmS (ATH_0429).
2. D-Glucosamine 6-phosphate <=> alpha-D-Glucosamine 1-phosphate. alpha-D-Glucosamine 1-phosphate <=> D-Glucosamine 6-phosphate (R02060, EC 5.4.2.10). Catalysed by phosphoglucosamine mutase: glmM (ATH_0158).
3. alpha-D-Glucosamine 1-phosphate => N-Acetyl-alpha-D-glucosamine 1-phosphate. Acetyl-CoA + alpha-D-Glucosamine 1-phosphate <=> CoA + N-Acetyl-alpha-D-glucosamine 1-phosphate (R05332, EC 2.3.1.157). Catalysed by bifunctional UDP-N-acetylglucosamine pyrophosphorylase / glucosamine-1-phosphate N-acetyltransferase: glmU (ATH_1849).
4. N-Acetyl-alpha-D-glucosamine 1-phosphate => UDP-N-acetyl-alpha-D-glucosamine. UTP + N-Acetyl-alpha-D-glucosamine 1-phosphate <=> Diphosphate + UDP-N-acetyl-alpha-D-glucosamine (R00416, EC 2.7.7.23). Catalysed by bifunctional UDP-N-acetylglucosamine pyrophosphorylase / glucosamine-1-phosphate N-acetyltransferase: glmU.
5. UDP-N-acetyl-alpha-D-glucosamine => UDP-N-acetyl-3-(1-carboxyvinyl)-D-glucosamine. Phosphoenolpyruvate + UDP-N-acetyl-alpha-D-glucosamine <=> UDP-N-acetyl-3-(1-carboxyvinyl)-D-glucosamine + Orthophosphate (R00660, EC 2.5.1.7). Catalysed by UDP-N-acetylglucosamine 1-carboxyvinyltransferase: murA (ATH_1180).
6. UDP-N-acetyl-3-(1-carboxyvinyl)-D-glucosamine => UDP-N-acetylmuramate. UDP-N-acetylmuramate + NAD+ <=> UDP-N-acetyl-3-(1-carboxyvinyl)-D-glucosamine + NADH + H+ (R03191, EC 1.3.1.98). Catalysed by UDP-N-acetylmuramate dehydrogenase: murB (ATH_1875). Alternatively: UDP-N-acetylmuramate + NADP+ <=> UDP-N-acetyl-3-(1-carboxyvinyl)-D-glucosamine + NADPH + H+ (R03192, EC 1.3.1.98). Catalysed by UDP-N-acetylmuramate dehydrogenase: murB.

UDP-Glc biosynthesis, Glc => UDP-Glc (module M00549, partly present)
1. alpha-D-Glucose => alpha-D-Glucose 6-phosphate. Reaction R01786 or R02189. No gene is listed for this step.
2. alpha-D-Glucose 6-phosphate <=> D-Glucose 1-phosphate. D-Glucose 1-phosphate <=> alpha-D-Glucose 6-phosphate (R00959, EC 5.4.2.2). Catalysed by phosphomannomutase / phosphoglucomutase: ATH_1104.
3. D-Glucose 1-phosphate <=> UDP-glucose. UTP + D-Glucose 1-phosphate <=> Diphosphate + UDP-glucose (R00289, EC 2.7.7.9). Catalysed by UTP--glucose-1-phosphate uridylyltransferase: galU (ATH_1105).

Further reactions
* D-Mannose 6-phosphate <=> D-Mannose 1-phosphate (R01818, EC 5.4.2.8). Catalysed by phosphomannomutase / phosphoglucomutase: ATH_1104.
* UDP-glucose <=> UDP-alpha-D-galactose (R00291, EC 5.1.3.2). Catalysed by UDP-glucose 4-epimerase: ATH_1025.
* Chitobiose => N-Acetyl-D-glucosamine. Chitobiose + H2O <=> 2 N-Acetyl-D-glucosamine (R00022, EC 3.2.1.52). Catalysed by beta-N-acetylhexosaminidase: ATH_0686.
* alpha-D-Glucose 6-phosphate <=> beta-D-Fructose 6-phosphate (R02740, EC 5.3.1.9). Catalysed by glucose-6-phosphate isomerase: pgi (ATH_1106).
* alpha-D-Glucose 6-phosphate <=> D-Fructose 6-phosphate (R13199, EC 5.3.1.9). Catalysed by glucose-6-phosphate isomerase: pgi.

Modules complete in this genome
* UDP-GlcNAc biosynthesis, prokaryotes, Fru-6P => UDP-GlcNAc (M00909)
* UDP-MurNAc biosynthesis, Fru-6P => UDP-MurNAc (M00995)
